# ZML1 targets

Organism: Arabidopsis thaliana
Source: PlantRegMap
Method: promoter scan with the factor's binding motif, no further support

Genes with the motif in their promoter (1361):
AT4G30990, AT2G36500, AT5G53730, AT5G35100, scpl23, AT1G70570, AT3G21940, AT3G53670, AT2G33435, EXPA11, LBD26, IMPA-5, ZIFL1, CRY3, AT1G04090, EX1, AT5G42620, AT2G44360, AT1G11145, AT5G03500, MGH3, AT4G28770, AT4G01290, AT2G42640, AT4G32780,
AT5G35604, AT3G61800, AT3G13930, AT5G51780, TOM1, AT1G02180, AT1G23965, AT5G04885, AT5G46220, AT4G37180, AT2G40995, COX17, AT3G21930, NIG1, AT3G43583, AT1G32410, AT5G26050, MTM1, AT4G09210, SDH1-1, AT5G63080, AT2G40620, AT2G39445, AT4G00070, PHT4;6,
WRKY7, RAB11c, AT1G60730, AT3G07273, AT1G68526, PP2-B5, AT3G42990, AT4G14615, AT5G27170, AT1G70360, AT3G51171, AT5G06770, AT5G47540, CYP71A24, EXO70D2, AT4G12640, PLL3, XXT5, AT3G10580, AtCDC48C, NRPD1B, AT5G04270, DGK1, AT4G29548, XSP1,
GI, AT1G23410, ETFBETA, AT1G28120, AT3G44400, AT5G37351, AT1G19320, AT2G28320, AT3G43840, AT4G02420, CUL3B, DUT1, TY1, AT5G56910, AT2G05120, AT1G54300, AT1G16905, GLY2, AT3G45275, UNE18, AT1G04770, PLC9, AT5G45690, SHD, AT1G80320,
AT5G47229, AT2G44700, OBF5, AT2G22220, HIR1, AT3G44784, AT3G05910, AT3G07920, UGE1, AT3G09035, AT3G30230, AT3G62450, AT3G04050, NGA4, AT5G02080, PDE318, AT3G07930, STOP1, AT1G32420, AT3G13660, AT1G49930, AT1G69990, AT1G30260, AT3G56310, AT5G64150,
SK6, AT5G56820, AT2G42520, PPR336, AT1G18050, AT5G28500, AT4G01895, TOC34, AGL81, AT1G48570, AT3G60780, AT2G04037, AT4G27680, AT4G27790, AT1G69550, AT5G21050, AT3G25719, TAF13, AT5G41190, AHG11, AT3G12290, CYP71B26, AT3G43340, AT1G74875, VHA-E2,
CYP79F2, RHL41, AT1G20875, AT1G07485, AT4G36120, AT1G77200, AT4G39420, AT1G24575, GLY3, AT3G13670, AT1G66190, AT1G52325, HGL1, AT4G18375, AT1G72870, AT3G20680, AT3G16740, AT5G08670, AT2G20650, AT2G13623, AT3G19055, AT3G60510, CES101, BPM6, DG1,
AT3G21710, AT1G56415, AT1G61255, ENGase85B, AT1G51405, AT3G13594, AT2G20030, AT5G63700, AT2G20597, SPL13A, PSBP-2, AT3G20350, AT4G15060, AT5G18420, AtRZ-1b, PDLP8, FHY1, AT3G01850, AT5G07730, TSO1, AT4G18670, AT4G24340, AT1G76050, AT3G23680, AT2G32820,
AT3G28850, AT5G58412, PS2, AT3G16160, AT5G15510, AT3G22770, DREB2A, ASHH4, AT1G14340, WRKY14, AT1G71940, AT1G65550, AT4G02055, AT5G24830, AT2G44020, AT5G66607, PMS1, AT5G25100, AT4G09150, AT2G23200, AT3G48030, AT1G60720, CPD, AT3G28620, AT1G51370,
AT1G06265, OVA6, AT3G27240, CHX9, DHS, AT2G27260, PPR40, AT2G22690, AT1G66790, TAS3, AT5G13900, FLA14, AT2G27650, AT5G67540, AT3G57830, AT5G56365, PR5, AT3G25720, AT3G28580, TOC159, AT2G19400, AT5G61605, 5PTASE11, ELF9, AT3G21130,
AT3G53930, AT2G21030, EDA40, MBF1C, AT3G29190, cPT4, RKD4, AT5G27890, AT1G52050, AT3G12650, CRTISO, TUB1, ENODL7, AT1G26921, AT1G45165, AT1G31910, AT3G32040, AT1G48980, LTI65, AT5G20840, UMAMIT47, LOG8, AT2G22880, DPMS3, AT3G24150,
AT3G10880, AT3G28430, AT5G52130, AT5G40155, UBC25, AT1G48325, DLAH, GAPC2, AT5G10590, AT2G23920, AT1G24330, CYSA, AT3G60960, AT5G05650, AT3G29635, AT3G12260, GA3, MIM, ESR1, AT5G41992, AT4G08630, TIR1, MIR846, ERF3, AT3G13780,
GATL5, AT2G44255, AT4G08670, sks10, EMB1674, bZIP75, AT3G61810, AT4G27380, SAE1B, AT3G48209, AT2G32487, NF-YA1, AT5G19830, AT5G38155, AT5G37430, SEP3, AT3G45190, AT4G36600, AT2G18920, AT4G35140, AT1G12775, DSPTP1, NDR1, AT2G06020, CYP705A32,
FOLB3, AT1G66290, HK3, AT2G21520, CYP705A2, AT4G24300, AT1G04684, AGB1, AT3G28925, LTP3, AT5G26090, AT5G51440, AT3G07570, AT3G62840, AT5G34930, AT1G17970, AT3G22570, MGT7, AT3G51110, CPL4, AT3G30805, AT1G66420, AT1G50440, AT1G71240, TET7,
ZIP5, AT3G49610, HSFA3, AT2G22145, MEE48, AT5G46030, AT3G01890, AT2G44760, AT1G14549, AT3G56085, AT3G13510, NAC070, AT1G24256, AT1G28070, ARI4, AT2G38820, GLIP4, ACI1, AT3G55170, AT1G18770, AT5G02740, BGAL9, AT4G13180, THI2.1, AT3G45720,
MCA2, AT5G66755, AT3G08520, ECS1, AT2G20790, AT5G63952, AT2G17710, AT2G18930, PEI1, AT3G48810, AT1G02190, AT3G43829, AT5G64830, AT3G18120, AT3G06530, AT1G29310, AT1G74830, PGL2, ABCG30, AT3G25090, AT1G07990, AT2G30940, AT1G74800, AT4G24310, AT2G44030,
AT2G45245, AT3G25580, AT4G35320, GR-RBP5, AT1G66220, AT2G30630, UGT76C2, AT2G03550, AT3G10986, AT5G35640, AT5G30495, ASP3, AT2G04380, ICK5, VIM3, AT3G10430, AT4G17998, AT1G77280, AT4G39230, TFL2, AT3G57370, AT1G62790, FKBP15-1, AT1G65990, AT1G64710,
CHR24, SWAP70, AT1G72090, AT5G39940, AT2G39000, GGPS3, AT1G71950, DCI1, AT1G78280, ASG7, PSD2, AT1G23465, GH9B18, AT1G23724, MIR166f, AT5G57060, LAZ1, AT1G32910, emb2184, LIN2, PUT1, AT1G43145, AT5G17090, AT3G25080, AT1G22120,
HSFA8, AT1G67390, AT3G06240, AT2G33175, AT4G27850, AT5G36300, LCR52, GGR, AT4G11800, TPPI, THI1, AT5G58490, AT2G15930, AT1G44542, AT1G26773, AT1G15060, AT4G02410, AT2G34240, AT2G20450, VHA-E3, AT2G14520, PERK6, UBC10, AT5G14500, AT3G07140,
AT5G65360, AT5G03110, UBC5, AT5G51510, AT2G31271, KEA1, AT1G24068, CYCD4;1, AT3G27480, SAF1, OVA2, AT2G20605, AT5G39970, AT2G06960, ECB2, TFIIS, AT1G07440, AT1G52170, AT4G32910, G6PD1, AT4G21700, MIR169e, MPS1, AT1G05510, ER,
GEM, MEE21, AT1G13760, AT1G48060, PSRP2, DIN2, AT4G22490, AT5G25754, AT2G43160, PP2-A12, AT2G32630, AT5G15190, GBF4, MIR405b, APO3, SAC9, CPK9, AT5G61950, GSTU21, AT5G11990, WRKY51, AT5G12010, AT1G12805, NPSN13, AT5G28800,
AT1G78040, AT1G18490, AT5G25240, AT4G01180, NPC2, DiT2.2, AT3G51180, CBL10, CHX3, TRFL5, AT3G21690, AT4G28652, AT2G24320, AT5G28590, AT3G61660, AT3G15605, CYP708A3, FBH4, CYP72A11, AT3G23685, AT3G57072, NFU3, SAH7, AT5G14460, AT1G19600,
CALS1, MEE16, AT1G31430, TOE3, AT1G72250, WNK9, AT5G58480, YLS2, SAY1, NRPB2, SCY2, AT5G02430, AT3G20710, AT4G02940, AT5G22810, A/N-InvB, AT5G59105, cICDH, AT1G64650, ACBP4, AT1G77680, AT3G17570, AT4G33670, AT1G69360, AT2G47480,
PARP1, AT5G02990, AT2G33847, AT1G47730, AT1G14550, AT3G21480, AT3G13700, AT3G02430, AT5G22690, ARABIDILLO-1, AT5G64430, AT1G15320, AT5G10310, BGLU17, AT2G03280, AT5G23155, AT3G29430, CHR38, AT1G76510, AT2G28390, GDU7, PUB49, MBD4, ATPMEPCRC, AT2G05420,
AT1G04295, AT1G08790, CRT1b, RHA1, IRX14, SOB3, SOM, AT5G17073, AT2G25355, AT4G14100, AT3G51400, TTN9, AT3G18362, AT1G49832, AT3G57965, AT4G07740, AT4G12270, PRL, AT3G28770, AT1G55205, AT2G40120, AT1G80290, GAMMA CA3, ICE1, NDA2,
KTI1, AT2G17525, ANN5, AT3G46950, AT5G55580, AT5G12470, AT5G15340, LCR53, AT5G62580, AT5G20500, AAE5, UBP23, AT1G02490, SULTR4;2, AT5G41761, AT4G32240, AT3G30222, AT1G05250, AT2G20550, AT1G79120, FRS3, EYE, AT2G35830, AT3G06700, MKK7,
AT1G12300, AT4G21310, AT3G55910, AT3G49020, AT3G22410, AT1G68862, AT1G64490, AT1G17615, AT4G32765, AT1G72190, AT4G28360, AT5G34830, DML1, AT1G15450, SHOC1, AT2G05915, AT3G07850, AT5G18475, AT5G17440, AT3G19120, AT3G25011, AT2G30700, AT1G17285, AT4G05475, ROC5,
AT3G20010, AT3G19663, AT1G79090, CAF2, AT1G59885, GLR2.9, AT1G76600, U1A, AT1G34510, ELC, AT1G43005, AT5G06670, CHR18, LSH4, AT4G02660, AT5G60580, AT2G17340, RPT2b, AT1G80220, AT2G38690, RUS3, AT2G34355, VLN2, AT1G74350, WRKY25,
AT3G11460, AT5G55855, AT5G46010, AT4G03435, AT1G44990, AT3G30160, AT5G35370, CYP81D7, AT2G41950, PMP, PUM22, AT3G04390, AT3G60790, AT5G11130, TRXF1, AT1G16290, RECA2, C4H, AT4G21740, AT1G25420, POP2, AT5G41740, AT5G06265, BBC1, AT1G05835,
CAT2, SAC8, GPT, AT3G01980, AT4G15955, PRK5, AT1G74630, AT3G11130, AT5G41800, AT3G48800, AT1G60700, AT4G22840, AT1G11090, AT1G62935, AT5G06260, AT3G48450, INDH, COP9, MOD1, AT2G47560, AT4G39900, AT1G05870, BSK9, PP2-A1, AT2G02030,
AT5G01870, TPLATE, AT3G51290, AT1G80000, AT5G01881, AT1G62333, AT1G21395, LYK5, AT3G29570, AT4G12100, AT3G01930, AT2G25890, AT2G45250, AT4G08555, AOC4, AT1G16870, AT3G29140, AT4G13490, AT3G07860, AT4G11950, AT1G54700, AT5G38920, AT2G43720, ckl4, AT4G24231,
AT2G31620, AT4G30060, SYD, AT1G10050, AT3G61360, AT2G41945, AT1G49290, AT2G42388, AT5G14030, EBS5, RAN1, AT5G63085, AT2G13895, ORC1B, AT5G39865, TXND9, GLR3.5, UCNL, AT3G30235, BAK1, AT3G25400, PMH2, FAF1, GCS1, AT5G35698,
AT2G45020, SDG21, AT4G00560, AAE3, AT2G38695, AT5G65610, AT1G69300, AT1G73390, AT1G43260, AT4G11160, AT1G11520, GSTU26, AT2G42770, CCR2, KT2, PPR2, AT2G16870, AT5G27260, AT1G24320, ATB2, AT5G17900, AT3G58060, AT5G05040, GLN1;4, PSF1,
AT4G17850, AT2G25250, CPI1, AT1G12660, AT5G15805, AT1G03400, UGD2, AT2G13422, AT3G30845, AT5G03220, AT3G16580, AT3G09330, AT3G52670, AT4G26540, AT5G56900, NFD4, AT3G02670, AT3G42150, AT5G01430, AT1G47670, AT1G36150, CASP3, AT3G44140, TUBG1, AT1G29670,
AT1G66640, SAR1, AT3G29638, TOM7-2, AT1G12530, VIIIB, AT1G18486, GDC1, EME1B, AT1G01710, NSL1, AT3G44590, AT3G02420, AT1G61740, CYP71A25, DIM1A, CHX25, AT5G08680, AT1G69020, AT2G17000, AT1G02760, AT1G29195, AT4G15940, AT1G30860, SHM1,
AT1G13940, AT4G10750, AT5G19250, AT4G00940, FDM2, AGL91, MIR159c, AT1G80030, AT1G76700, AT3G01860, EARLI1, RABA2D, AT4G24590, AT4G18850, AT4G31050, AT1G80440, AT5G57760, SYP21, AT5G41900, AT2G27285, AT1G70590, WAG1, AT2G42780, AT1G22250, scpl22,
AT2G10602, AT4G38020, EXPA23, AT1G66910, AT5G03230, AT1G72220, GLUR2, AT5G58375, SK32, AT2G20619, AT1G21730, SHM7, SYP124, COPT5, AT4G16410, AT4G32120, AT2G01600, AT4G18372, RNL, CRK41, AT1G61350, AT1G74448, AT4G17215, AT3G43291, BIP2,
AT1G67760, EDR1, AT3G18670, AGL75, AT5G40847, AT5G61940, ABCB18, AT1G22850, AT3G43402, MYB10, HSA32, AT4G30310, AT1G29010, AT4G17180, AT4G39060, AT3G59780, AT1G34360, AT2G45590, LTP4, A/N-InvC, AGL50, AT2G38500, AT1G11550, APS3, HB27,
EMB2654, AT1G03220, AT5G22200, ACBP3, PLE, AT5G17470, CYP702A1, AT1G07930, AT1G09880, AT3G17140, AT2G40095, SNL4, TBL22, AT5G40000, AT3G07870, SCRL25, AT3G48940, AT5G48770, AT5G38212, bZIP52, AT1G74820, VAMP712, RPA1A, AT4G09840, AXR3,
AT3G09550, AT1G33102, mtLPD2, AT5G27010, AT1G09640, SHV3, PUB15, AT3G63360, AT1G10690, AT1G30710, AT1G53285, AT4G15020, SUVH3, AT1G69680, AT5G39990, AT1G45160, AT2G40780, AT3G22961, AT1G78410, LCV1, AT1G79100, STP7, AT4G22240, AT1G16560, QUL2,
AT5G08415, BPC2, AT2G32730, AT2G31018, AT3G11450, ASAT1, AT5G07410, AT2G18180, AT2G25970, AT5G17150, AT5G24050, AT3G25700, AT5G01880, AT1G77800, AT3G06160, LRL1, GLYI7, SPL12, AGO10, AT5G27760, AT2G30220, LCR37, AT1G72580, AT1G29760, AT2G03130,
PRA1.E, CIP8, AT2G22795, AT1G05920, TIF3B1, AT5G43210, AT2G07170, AT4G14226, AT4G08406, AT1G72080, AT5G20660, AT4G15390, AT5G16375, ERF7, RABB1C, BZIP24, AT5G38600, AT3G31950, KLCR2, AT4G26965, AT1G61970, AT1G29620, AT4G29410, MIR867, ARR9,
DHDPS1, AT3G07500, AT5G63260, AT2G25220, AT4G22230, cdc2cAt, MEE40, AT5G28470, GAMMA-H2AX, AT5G35631, AT3G11870, AT5G53720, AT3G18360, AT4G04402, PDAT, AT3G10860, PIN4, AT1G67210, LOG3, FUM2, AT1G66060, AT4G28690, AT2G37910, MYB68, AT1G06790,
AT2G02023, AT4G26130, AT4G09260, AT5G03400, ATAB2, AT5G17680, HEB2, SE, AT5G40660, AT5G05060, AT1G59722, OFP17, AT4G18300, AT1G53282, Y14, AT5G17250, AT1G60690, SEC1A, CYP705A30, MLH1, PGR5-LIKE A, TCP3, AT4G13840, AT2G23530, AT1G15825,
AT1G62160, AT1G72860, AT4G09850, AT5G26360, AT1G65907, AT5G18740, AT5G11280, AT4G30910, AT2G10921, AT5G48800, AT5G37340, NAC053, AT1G75600, AT5G65580, AT3G01520, AT3G14820, WLIM2a, AT4G14160, AT1G71530, AT3G25099, AT3G27930, LCR73, TIL2, AT1G62480, AT3G59640,
CLPS5, SWEET7, AT3G55310, AT5G66520, AT5G06480, AT4G32900, AT5G50150, AT3G54130, AT3G51200, AT3G61290, AT2G46375, PUP10, AT2G01554, BZIP27, FAB1D, AT2G43310, AT4G35110, AT2G46910, AT2G22805, MSRB5, AT2G40860, FBA6, RR16, XDH1, AT3G54440,
AT1G33415, AT1G11785, SK12, AT4G38010, AT1G24570, AT5G20220, AT3G30370, GSTT1, AT5G49040, AT5G12260, FDM5, AT1G10040, AT2G22080, MSL3, AT5G15500, IQD28, AT1G01448, AT5G44960, AT1G44080, GAPCP-1, AT1G67455, SK11, PSB27, AT1G23680, CAF1b,
IAR1, RD21A, AT3G53668, AT5G55290, OCP3, AT3G51730, AT4G21620, AGL98, AT1G09310, AT1G52330, ULI3, AT4G34150, AT2G38590, AT1G71865, AT2G01300, AT1G32000, CHX2, AT3G21920, PUX2, AT2G28720, AT1G61410, AT3G43610, SBT4.13, GAUT4, AT2G29605,
AT1G04445, AT1G07025, VTE1, AT5G57655, AT1G30240, CDT1A, PERK15, VPS28-2, AT4G22940, AT1G80745, ABCG33, AT2G05920, SKS2, PAHX, AT2G20720, AT4G38495, AT1G13470, AT5G52220, ATI2, PCL1, MIR866, AT3G43120, AT4G03740, AT1G66310, CAB2,
EXLA3, AT5G05820, AT5G12236, AT5G14280, AT1G75960, AT1G27260, CCS, PMI15, AT5G08420, AT3G59830, HIPL2, AT5G59660, PRA1.F4, AT2G31040, APC6, CRH1, AT1G30140, AT1G34060, AT5G51490, MIR169g, AT5G53710, AT2G28590, AT5G66770, RCD1, PDF1.2c,
AT1G06650, FOLB2, PIRL9, AT3G61370, PSS1, RBR1, AT4G32970, AT5G23480, AT2G32645, RRC1, AT2G28401, AT4G29680, PTB2, B70, ABCF1, SNAP30, AT3G61900, AT4G30010, CYP5, AT1G77880, AT4G15715, AT3G20490, AT1G29120, AT1G49330, AT1G66860,
AT3G04170, AT4G03935, AT1G25240, ADT1, MYB7, NTF2B, AT5G20370, P1R3, AT4G38350, XTH29, Pnsl5, SMU1, AT1G12663, AT3G50390, GATA14, AT1G47570, AT3G02065, AT3G46690, AT3G24200, PEN3, AT5G17080, AT5G41071, AT1G51870, AT5G05530, AT5G03435,
AT1G72690, AT1G27180, AT4G29750, AT3G17160, AT2G07440, AT1G06450, AT2G01810, SGR4, SPDS2, AT5G27020, MIR827, AT5G33806, FMO GS-OX2, AT4G18940, AT1G78170, SVR3, AT3G50895, AT5G40570, F2KP, AT2G04370, XTH4, AT1G57580, AT4G38280, AT3G09032, MIR402,
RALFL32, AT5G33280, AT1G74220, RIN13, AT4G01380, AT3G23480, AT1G51645, AT1G47317, AT1G12870, SPL5, SDH6, TRX5, AT3G03341, AT1G15330, WNK8, AT5G08391, OTP86, AT3G29195, AT3G50845, AT2G04830, AT5G04010, AT5G37010, AT1G67855, SPL13B, AT5G22860,
AT5G39785, AT1G75340, AT4G27530, AT1G20680, CPC, AT2G47830, EXPA24, AT2G15710, AT4G22830, AT1G30930, AT3G50674

Transcription factor gene: AT3G21175
Family: GATA
Product: ZIM-like 1
